Path2Models BMID000000140437: Glycerophospholipid metabolism
Organism: Thermotoga sp. (strain RQ2)
15 reactions and 18 genes.
The model assigns no subsystems; reactions are grouped by the KEGG pathway of their KEGG reaction, so a group may be only a fragment of its pathway. Arrows are two-way because the pipeline did not curate directions.

1. sn-Glycero-3-phosphoethanolamine glycerophosphohydrolase, EC 3.1.4.2, 3.1.4.46
   H2O + sn-glycero-3-phosphoethanolamine zwitterion ⇌ H(+) + ethanolamine + sn-glycerol 3-phosphate(2-)  (intracellular)
   Genes: TRQ2_1285
   KEGG R01470

2. acyl-CoA:sn-glycerol-3-phosphate 1-O-acyltransferase, EC 2.3.1.15
   CoA + 1-acyl-sn-glycerol 3-phosphate ⇌ acyl-CoA + sn-glycerol 3-phosphate(2-)  (intracellular)
   Genes: TRQ2_0799 or TRQ2_1339 or MetaCyc_GH49_829_MONOMER
   KEGG R00851

3. acyl-CoA:1-acyl-sn-glycerol-3-phosphate 2-O-acyltransferase, EC 2.3.1.51
   a 1,2-diacylglycerol-3-phosphate + CoA ⇌ 1-acyl-sn-glycerol 3-phosphate + acyl-CoA  (intracellular)
   Genes: TRQ2_1141 or MetaCyc_GH49_1175_MONOMER
   KEGG R02241

4. sn-Glycerol-3-phosphate:NAD+ 2-oxidoreductase, EC 1.1.1.261, 1.1.1.8, 1.1.1.94
   H(+) + NADH(2-) + glycerone phosphate ⇌ sn-glycerol 3-phosphate(2-) + NAD(+)  (intracellular)
   Genes: TRQ2_0543
   KEGG R00842

5. sn-Glycerol-3-phosphate:NADP+ 2-oxidoreductase, EC 1.1.1.261, 1.1.1.94
   H(+) + NADPH + glycerone phosphate ⇌ NADP(+) + sn-glycerol 3-phosphate(2-)  (intracellular)
   Genes: TRQ2_0543 or MetaCyc_GH49_560_MONOMER
   KEGG R00844

6. sn-Glycerol-3-phosphate:(acceptor) 2-oxidoreductase, EC 1.1.5.3, 1.1.99.5
   H(+) + sn-glycerol 3-phosphate(2-) + FAD ⇌ H(+) + FADH2 + glycerone phosphate  (intracellular)
   Genes: TRQ2_1324
   KEGG R00848

7. sn-Glycerol-1-phosphate:NADP 2-oxidoreductase, EC 1.1.1.261
   H(+) + NADPH + glycerone phosphate ⇌ sn-glycerol 1-phosphate(2-) + NADP(+)  (intracellular)
   Genes: MetaCyc_GH49_670_MONOMER
   KEGG R05680

8. CTP:sn-glycerol-3-phosphate cytidylyltransferase, EC 2.7.7.39
   H(+) + diphosphate(3-) + CDP-glycerol(2-) ⇌ H(+) + CTP(3-) + sn-glycerol 3-phosphate(2-)  (intracellular)
   Genes: TRQ2_0301 or MetaCyc_GH49_306_MONOMER
   KEGG R00856

9. CTP:phosphatidate cytidyltransferase, EC 2.7.7.41
   H(+) + diphosphate(3-) + a CDP-diacylglycerol ⇌ H(+) + a 1,2-diacylglycerol-3-phosphate + CTP(3-)  (intracellular)
   Genes: TRQ2_1432 or MetaCyc_GH49_1475_MONOMER
   KEGG R01799

10. ATP:1,2-diacylglycerol 3-phosphotransferase, EC 2.7.1.107
   H(+) + a 1,2-diacylglycerol-3-phosphate + ADP ⇌ ATP + 1,2-diacyl-sn-glycerol  (intracellular)
   Genes: TRQ2_0527 or MetaCyc_GH49_543_MONOMER
   KEGG R02240

11. 1,2-diacyl-sn-glycerol 3-phosphate phosphohydrolase, EC 3.1.3.4, 3.1.3.81
   1,2-diacyl-sn-glycerol + phosphate ⇌ a 1,2-diacylglycerol-3-phosphate + H2O  (intracellular)
   Genes: TRQ2_0527
   KEGG R02239

12. CTP:1,2-diacyl-sn-glycerol 3-phosphotransferase, EC 2.7.1.174
   H(+) + a 1,2-diacylglycerol-3-phosphate + CDP ⇌ 1,2-diacyl-sn-glycerol + CTP(3-)  (intracellular)
   Genes: TRQ2_0527
   KEGG R09944

13. sn-Glycero-3-phosphocholine glycerophosphohydrolase, EC 3.1.4.2, 3.1.4.46
   H2O + L-alpha-glycerophosphocholine ⇌ H(+) + sn-glycerol 3-phosphate(2-) + choline  (intracellular)
   Genes: TRQ2_1285
   KEGG R01030

14. CDP-diacylglycerol:sn-glycerol-3-phosphate 3-phosphatidyltransferase, EC 2.7.8.5
   H(+) + CMP + 3-(3-sn-phosphatidyl)-sn-glycerol 1-phosphate ⇌ a CDP-diacylglycerol + sn-glycerol 3-phosphate(2-)  (intracellular)
   Genes: TRQ2_0958 or MetaCyc_GH49_989_MONOMER
   KEGG R01801

15. Phosphatidylglycerophosphate phosphohydrolase, EC 3.1.3.27
   H2O + 3-(3-sn-phosphatidyl)-sn-glycerol 1-phosphate ⇌ sn-glycerol 3-phosphate(2-) + phosphate  (intracellular)
   KEGG R02029

Genes: TRQ2_1141, MetaCyc_GH49_1175_MONOMER, TRQ2_0799, TRQ2_1339, MetaCyc_GH49_829_MONOMER, TRQ2_0527, MetaCyc_GH49_543_MONOMER, TRQ2_1285, TRQ2_0543, MetaCyc_GH49_560_MONOMER, TRQ2_1324, TRQ2_1432, MetaCyc_GH49_1475_MONOMER, TRQ2_0301, MetaCyc_GH49_306_MONOMER, TRQ2_0958, MetaCyc_GH49_989_MONOMER, MetaCyc_GH49_670_MONOMER